Transport, Outer Membrane in Afipia clevelandensis ATCC 49720
Subsystem of EMBL GEMs Afipia clevelandensis ATCC 49720, a genome-scale metabolic model of Afipia clevelandensis ATCC 49720. It holds 19 reactions and 5 genes.
The model file names no subsystems; reactions are grouped by the subsystem or pathway that their identifiers have in BiGG, VMH, KEGG or MetaCyc, so a group may be only a fragment of its pathway.

- 3-Oxoadipate [extracellular space] <=> 3-Oxoadipate [periplasm]. 3OXOADPt LPAREN ex RPAREN, no gene assigned.
- 4-Hydroxybenzoate [extracellular space] <=> 4-Hydroxybenzoate [periplasm]. 4-Hydroxybenzoate transport (extracellular), encoded by WP_002714214.1.
- Arsenate [extracellular space] <=> Arsenate [periplasm]. Arsenate transporter (extracellular to periplasm), encoded by WP_002714214.1.
- Butanol [extracellular space] <=> Butanol [periplasm]. Butanol transport via diffusion (extracellular to periplasm), encoded by WP_002714214.1.
- Benzoate [extracellular space] <=> Benzoate [periplasm]. Benzoate transport via diffusion (extracellular to periplasm), encoded by WP_002714214.1.
- Coniferol [extracellular space] <=> Coniferol [periplasm]. Conyferyl alcohol transport via diffusion  extracellular to periplasm, no gene assigned.
- Chromate [extracellular space] <=> Chromate [periplasm]. Cromate transport via diffusion (extracellular to periplasm), encoded by WP_002714214.1.
- Fe-enterobactin [extracellular space] + H+ [periplasm] => H+ [cytosol] + Fe-enterobactin [periplasm]. Fe-enterobactin transport via ton system (extracellular), no gene assigned.
- Guanine [extracellular space] <=> Guanine [periplasm]. Guanine transport via diffusion (extracellular to periplasm), encoded by WP_002714214.1.
- 4-Hydroxyphenylacetate [extracellular space] <=> 4-Hydroxyphenylacetate [periplasm]. 4-hydroxyphenylacetate transport via diffusion (extracellular to periplasm), no gene assigned.
- Isobutyrate [extracellular space] <=> Isobutyrate [periplasm]. Isobutyrate transport via diffusion (extracellular to periplasm), encoded by WP_002714214.1.
- KDO(2)-lipid IV(A) [periplasm] => KDO(2)-lipid IV(A) [extracellular space]. KDO(2)-lipid IV A transport via vector (periplasm to extracellular), no gene assigned.
- Oxalate [extracellular space] <=> Oxalate [periplasm]. Oxalate:Formate antiporter (extracellular to periplasm), encoded by WP_002714214.1.
- H+ [periplasm] + Salmochelin-S4-Fe-III [extracellular space] => H+ [cytosol] + Salmochelin-S4-Fe-III [periplasm]. Salmochelin S4 Fe III transport via ton system extracellular, no gene assigned.
- Toluene [extracellular space] <=> Toluene [periplasm]. Toluene  outer membrane porin transport, encoded by WP_002714214.1.
- Novobiocin [extracellular space] <=> Novobiocin [periplasm]. Novobiocin transport via diffusion (extracellular to periplasm), spontaneous (no gene).
- H+ [periplasm] + Novobiocin [periplasm] => H+ [cytosol] + Novobiocin [extracellular space]. Novobiocin transport via TolC system, encoded by (WP_002710897.1 and WP_002714023.1 and WP_085946831.1) or (WP_002714023.1 and WP_002714024.1 and WP_085946831.1).
- Rifampin [extracellular space] <=> Rifampin [periplasm]. Rifampin transport via diffusion (extracellular to periplasm), spontaneous (no gene).
- H+ [periplasm] + Rifampin [periplasm] => H+ [cytosol] + Rifampin [extracellular space]. Rifampin transport via TolC system, encoded by (WP_002710897.1 and WP_002714023.1 and WP_085946831.1) or (WP_002714023.1 and WP_002714024.1 and WP_085946831.1).